# Nutrient uptake > sulfur assimilation > sulfate assimilation > (phospho)adenosine phosphosulfate reductase (APR)

Organism: Oryza sativa Japonica Group
Source: MapMan bin assignment (MapMan store resource 541)

Genes assigned to this bin (1):
- LOC4343348 (probable 5'-adenylylsulfate reductase 1, chloroplastic)

Identifier: 25.2.1.3
Parent bin: Nutrient uptake > sulfur assimilation > sulfate assimilation
